Organism: Komagataeibacter rhaeticus. Proteins placed by automatic annotation (unreviewed entries).

Sub-pathway: (S)-tetrahydrodipicolinate from L-aspartate
Step 1 of 4: aspartate kinase (EC 2.7.2.4). Genes: GWK63_08525 (A0A181CB02)
  L-aspartate + ATP = 4-phospho-L-aspartate + ADP [RHEA:23776]
Step 2 of 4: aspartate-semialdehyde dehydrogenase (EC 1.2.1.11). Genes: asd (GWK63_00815, A0A181C6Q3)
  L-aspartate 4-semialdehyde + phosphate + NADP(+) = 4-phospho-L-aspartate + NADPH + H(+) [RHEA:24284]
Step 3 of 4: 4-hydroxy-tetrahydrodipicolinate synthase (EC 4.3.3.7). Genes: dapA (GWK63_08380, A0A181CAZ2)
  L-aspartate 4-semialdehyde + pyruvate = (2S,4S)-4-hydroxy-2,3,4,5-tetrahydrodipicolinate + H2O + H(+) [RHEA:34171]
Step 4 of 4: 4-hydroxy-tetrahydrodipicolinate reductase (EC 1.17.1.8). Genes: dapB (GWK63_00095, A0A181C6B5)
  (S)-2,3,4,5-tetrahydrodipicolinate + NADP(+) + H2O = (2S,4S)-4-hydroxy-2,3,4,5-tetrahydrodipicolinate + NADPH + H(+) [RHEA:35331]
  (S)-2,3,4,5-tetrahydrodipicolinate + NAD(+) + H2O = (2S,4S)-4-hydroxy-2,3,4,5-tetrahydrodipicolinate + NADH + H(+) [RHEA:35323]

Sub-pathway: LL-2,6-diaminopimelate from (S)-tetrahydrodipicolinate (succinylase route)
Step 1 of 3: 2,3,4,5-tetrahydropyridine-2,6-dicarboxylate N-succinyltransferase (EC 2.3.1.117). Genes: dapD (GWK63_03620, A0A181C892)
  (S)-2,3,4,5-tetrahydrodipicolinate + succinyl-CoA + H2O = (S)-2-succinylamino-6-oxoheptanedioate + CoA [RHEA:17325]
Step 3 of 3: succinyl-diaminopimelate desuccinylase (EC 3.5.1.18). Genes: dapE (GWK63_03625, A0A858JMJ4)
  N-succinyl-(2S,6S)-2,6-diaminopimelate + H2O = (2S,6S)-2,6-diaminopimelate + succinate [RHEA:22608]

Sub-pathway: DL-2,6-diaminopimelate from LL-2,6-diaminopimelate
Step 1 of 1: diaminopimelate epimerase (EC 5.1.1.7). Genes: dapF (GWK63_02925, A0A858JJD8)
  (2S,6S)-2,6-diaminopimelate = meso-2,6-diaminopimelate [RHEA:15393]

Sub-pathway: L-lysine from DL-2,6-diaminopimelate
Step 1 of 1: diaminopimelate decarboxylase (EC 4.1.1.20). Genes: lysA (GWK63_05170, A0A858JHS5)
  meso-2,6-diaminopimelate + H(+) = L-lysine + CO2 [RHEA:15101]

Pathway: L-lysine biosynthesis via DAP pathway (amino-acid biosynthesis) in Komagataeibacter rhaeticus.
